# Vcf1
Organism: Mus musculus (translated from human by orthology)
Identifier: A2A6P4

Regulation collected from pathway and interaction resources:
Ar (Androgen receptor) regulates transcription of Vcf1 [HTRIdb; PMID 20610535]
Binding partners, no direction known: Ubxn2b [HINT, HuRI, IntAct; PMID 33961781, 32296183]; Vcp [HINT, HuRI, IntAct; PMID 26496610, 33961781, 25416956, 32296183, 32814053]